One subsystem of AGORA2 Clostridium innocuum I46, a genome-scale metabolic model of Clostridium innocuum I46, version 2.01: 4 reactions and 4 genes.

1. Coproporphyrinogen Oxidase (O2 Required), EC 1.3.3.3
   Coproporphyrinogen III + 2 H+ + O2 => 2 CO2 + 2 H2O + Protoporphyrinogen IX  (cytosol)
   Genes: Clostridium_innocuum_I46__.RAST.CDS.1169
   Rhea 18260; KEGG R03220; MetaNetX MNXR96880

2. glutamate-1-semialdehyde aminotransferase, EC 5.4.3.8
   L-Glutamate 1-semialdehyde <=> 5-Amino-4-oxopentanoate  (cytosol)
   Genes: Clostridium_innocuum_I46__.RAST.CDS.1283
   MetaNetX MNXR2422

3. Porphobilinogen Synthase, EC 4.2.1.24
   2 5-Amino-4-oxopentanoate => 2 H2O + H+ + Porphobilinogen  (cytosol)
   Genes: Clostridium_innocuum_I46__.RAST.CDS.1284
   Rhea 24067; KEGG R00036; MetaNetX MNXR103095

4. Hydroxymethylbilane Synthase, EC 2.5.1.61, 4.3.1.8
   H2O + 4 Porphobilinogen => Hydroxymethylbilane + 4 Ammonium  (cytosol)
   Genes: Clostridium_innocuum_I46__.RAST.CDS.1286
   Rhea 13188; KEGG R00084; MetaNetX MNXR100658

Genes: Clostridium_innocuum_I46__.RAST.CDS.1169, Clostridium_innocuum_I46__.RAST.CDS.1283, Clostridium_innocuum_I46__.RAST.CDS.1286, Clostridium_innocuum_I46__.RAST.CDS.1284

Subsystem: Heme synthesis